5-phospho-alpha-D-ribose 1-diphosphate biosynthesis in Hafnia paralvei

Class: Metabolic intermediate biosynthesis. Proteins placed by automatic annotation (unreviewed entries).

Sub-pathway: 5-phospho-alpha-D-ribose 1-diphosphate from D-ribose 5-phosphate (route I)
Step 1 of 1: ribose-phosphate diphosphokinase (EC 2.7.6.1). Genes: prs (CJD50_04570, A0A2A2MIH5)
  D-ribose 5-phosphate + ATP = 5-phospho-alpha-D-ribose 1-diphosphate + AMP + H(+) [RHEA:15609]

Sub-pathway: 5-phospho-alpha-D-ribose 1-diphosphate from D-ribose 5-phosphate (route II)
Step 3 of 3: ribose 1,5-bisphosphate phosphokinase (EC 2.7.4.23). Genes: phnN (CJD50_16665, A0A2A2MA46)
  alpha-D-ribose 1,5-bisphosphate + ATP = 5-phospho-alpha-D-ribose 1-diphosphate + ADP [RHEA:20109]

Not placed at a step:
Member: phosphopentomutase (EC 5.4.2.7). Genes: deoB (CJD50_13630, A0A2A2MBG5)
  alpha-D-ribose 1-phosphate = D-ribose 5-phosphate [RHEA:18793]
  2-deoxy-alpha-D-ribose 1-phosphate = 2-deoxy-D-ribose 5-phosphate [RHEA:27658]
